A KEGG organism pathway
Organism: Burkholderia humptydooensis FDAARGOS_899 (Prokaryotes > Bacteria > Betaproteobacteria > Burkholderia)
Genes are placed on KEGG's reference pathway by orthology. The organism may not use every step.

## Genes
  I6G56_17670: RNA pyrophosphohydrolase [K08311; EC 3.6.1.-]
  I6G56_14490: Rne/Rng family ribonuclease [K08300; EC 3.1.26.12]
  eno (I6G56_13540): phosphopyruvate hydratase [K01689; EC 4.2.1.11]
  pnp (I6G56_07095): polyribonucleotide nucleotidyltransferase [K00962; EC 2.7.7.8]
  I6G56_04675: DEAD/DEAH box helicase [K11927; EC 5.6.2.7]
  I6G56_06705: DEAD/DEAH box helicase [K11927; EC 5.6.2.7]
  rnr (I6G56_09875): ribonuclease R [K12573; EC 3.1.13.1]
  recQ (I6G56_19065): DNA helicase RecQ [K03654; EC 5.6.2.4]
  rho (I6G56_12050): transcription termination factor Rho [K03628]
  dnaK (I6G56_16790): molecular chaperone DnaK [K04043]
  groL (I6G56_16160): chaperonin GroEL [K04077; EC 5.6.1.7]
  groL (I6G56_31495): chaperonin GroEL [K04077; EC 5.6.1.7]
  hfq (I6G56_09740): RNA chaperone Hfq [K03666]
  hfq (I6G56_11935): RNA chaperone Hfq [K03666]
  ppk1 (I6G56_08570): polyphosphate kinase 1 [K00937; EC 2.7.4.1]
  ppk2 (I6G56_21650): polyphosphate kinase 2 [K22468; EC 2.7.4.34]
  pcnB (I6G56_16760): polynucleotide adenylyltransferase PcnB [K00970; EC 2.7.7.19]

This pathway is RNA degradation - Burkholderia humptydooensis FDAARGOS_899.
KEGG pathway bhg03018
Class: Genetic Information Processing > Folding, sorting and degradation
